Peptide metabolism in Pseudomonas aeruginosa MPAO1 P2
Subsystem of AGORA2 Pseudomonas aeruginosa MPAO1 P2, a genome-scale metabolic model of Pseudomonas aeruginosa MPAO1 P2, version 2.01. It holds 20 reactions and 9 genes.
Reactions are grouped by the subsystem they have in other AGORA2 strains.

reaction | equation | compartment | EC | gene rule | PMID
alpha-Amino acid hydrolase | alpha-Amino acid + H2O + H+ + O2 → 2-Oxocarboxylate + Hydrogen peroxide + Ammonium | cytoplasm | - | WP_003115850.1 | -
alpha-amino acid:NAD+ oxidoreductase (deaminating) | alpha-Amino acid + H2O + NAD+ ⇌ 2-Oxocarboxylate + NADH + Ammonium | cytoplasm | - | O1Q_RS53085 or WP_003091859.1 | -
Hydrolysis of L-alanyl-L-aspartate | L-alanyl-L-aspartate + H2O ⇌ L-alanine + L-aspartate | cytoplasm | 3.4.11.23 | O1Q_RS33150 or WP_003114412.1 or O1Q_RS32390 or O1Q_RS44905 or O1Q_RS34835 or O1Q_RS52910 | -
Hydrolysis of L-alanyl-L-glutamine | L-alanyl-L-glutamine + H2O ⇌ L-alanine + L-glutamine | cytoplasm | 3.4.11.23 | O1Q_RS44905 or O1Q_RS33150 or O1Q_RS32390 or WP_003114412.1 or O1Q_RS34835 or O1Q_RS52910 | -
Hydrolysis of L-alanyl-L-glutamate | L-alanyl-L-glutamate + H2O ⇌ L-alanine + L-glutamate | cytoplasm | 3.4.11.23 | O1Q_RS32390 or WP_003114412.1 or O1Q_RS33150 or O1Q_RS44905 or O1Q_RS34835 or O1Q_RS52910 | -
Hydrolysis of L-alanylglycine | L-alanylglycine + H2O ⇌ L-alanine + Glycine | cytoplasm | 3.4.11.23 | WP_003114412.1 or O1Q_RS32390 or O1Q_RS33150 or O1Q_RS44905 or O1Q_RS34835 or O1Q_RS52910 | -
Hydrolysis of L-alanyl-L-histidine | L-alanyl-L-histidine + H2O ⇌ L-alanine + L-histidine | cytoplasm | 3.4.11.23 | O1Q_RS44905 or O1Q_RS32390 or WP_003114412.1 or O1Q_RS33150 or O1Q_RS34835 or O1Q_RS52910 | -
Hydrolysis of L-alanyl-L-leucine | L-alanyl-L-leucine + H2O ⇌ L-alanine + L-leucine | cytoplasm | 3.4.11.23 | O1Q_RS33150 or O1Q_RS32390 or WP_003114412.1 or O1Q_RS44905 or O1Q_RS34835 or O1Q_RS52910 | -
Hydrolysis of L-alanyl-L-threonine | L-alanyl-L-threonine + H2O ⇌ L-alanine + L-threonine | cytoplasm | 3.4.11.23 | WP_003114412.1 or O1Q_RS32390 or O1Q_RS33150 or O1Q_RS44905 or O1Q_RS34835 or O1Q_RS52910 | -
Hydrolysis of L-methionyl-L-alanine | H2O + L-methionyl-L-alanine ⇌ L-alanine + L-methionine | cytoplasm | 3.4.11.23 | O1Q_RS44905 or O1Q_RS32390 or WP_003114412.1 or O1Q_RS33150 or O1Q_RS34835 or O1Q_RS52910 | -
Hydrolysis of Glycyl-L-methionine | Glycyl-L-methionine + H2O ⇌ Glycine + L-methionine | cytoplasm | 3.4.11.23 | WP_003114412.1 or O1Q_RS32390 or O1Q_RS33150 or O1Q_RS44905 or O1Q_RS34835 or O1Q_RS52910 | -
Hydrolysis of Glycyl-L-asparagine | Glycyl-L-asparagine + H2O ⇌ L-asparagine + Glycine | cytoplasm | 3.4.11.23 | O1Q_RS33150 or WP_003114412.1 or O1Q_RS32390 or O1Q_RS44905 or O1Q_RS34835 or O1Q_RS52910 | -
Hydrolysis of Glycyl-L-aspartate | Glycyl-L-aspartate + H2O ⇌ L-aspartate + Glycine | cytoplasm | 3.4.11.23 | O1Q_RS44905 or O1Q_RS33150 or O1Q_RS32390 or WP_003114412.1 or O1Q_RS34835 or O1Q_RS52910 | -
Hydrolysis of Glycyl-L-glutamine | Glycyl-L-glutamine + H2O ⇌ L-glutamine + Glycine | cytoplasm | 3.4.11.23 | O1Q_RS44905 or WP_003114412.1 or O1Q_RS32390 or O1Q_RS33150 or O1Q_RS34835 or O1Q_RS52910 | -
Hydrolysis of Glycyl-L-glutamate | Glycyl-L-glutamate + H2O ⇌ L-glutamate + Glycine | cytoplasm | 3.4.11.23 | O1Q_RS44905 or WP_003114412.1 or O1Q_RS32390 or O1Q_RS33150 or O1Q_RS34835 or O1Q_RS52910 | -
Hydrolysis of Glycylleucine | Glycylleucine + H2O ⇌ Glycine + L-leucine | cytoplasm | 3.4.11.2 | WP_003114412.1 or O1Q_RS32390 or O1Q_RS33150 or O1Q_RS44905 or O1Q_RS34835 or O1Q_RS52910 | -
Hydrolysis of Glycylphenylalanine | Glycylphenylalanine + H2O ⇌ Glycine + L-phenylalanine | cytoplasm | 3.4.11.2 | O1Q_RS33150 or WP_003114412.1 or O1Q_RS32390 or O1Q_RS44905 or O1Q_RS34835 or O1Q_RS52910 | -
Hydrolysis of Prolylglycine | Glycylproline + H2O ⇌ Glycine + L-proline | cytoplasm | 3.4.13.18 | WP_003114412.1 or O1Q_RS32390 or O1Q_RS33150 or O1Q_RS44905 or O1Q_RS34835 or O1Q_RS52910 | -
Hydrolysis of Glycyl-L-tyrosine | Glycyl-L-tyrosine + H2O ⇌ Glycine + L-tyrosine | cytoplasm | 3.4.11.23 | O1Q_RS33150 or O1Q_RS32390 or WP_003114412.1 or O1Q_RS44905 or O1Q_RS34835 or O1Q_RS52910 | -
Gly-Cys aminopeptidase | Gly-Cys + H2O → L-cysteine + Glycine | cytoplasm | - | O1Q_RS33150 or O1Q_RS32390 or WP_003114412.1 or O1Q_RS44905 or O1Q_RS34835 or O1Q_RS52910 | -

Genes: WP_003115850.1, O1Q_RS53085, WP_003091859.1, O1Q_RS33150, WP_003114412.1, O1Q_RS32390, O1Q_RS44905, O1Q_RS34835, O1Q_RS52910